Organism: Pseudooceanicola sediminis. Proteins placed by automatic annotation (unreviewed entries).

Sub-pathway: GMP from XMP (L-Gln route)
Step 1 of 1: GMP synthase (glutamine-hydrolyzing) (EC 6.3.5.2). Genes: guaA (DL237_05450, A0A399J2X0)
  XMP + L-glutamine + ATP + H2O = GMP + L-glutamate + AMP + diphosphate + 2 H(+) [RHEA:11680]

Pathway: GMP biosynthesis (purine metabolism) in Pseudooceanicola sediminis.
